AGORA2 Corynebacterium ureicelerivorans DSM 45051: Pyruvate metabolism
Organism: Corynebacterium ureicelerivorans DSM 45051
16 reactions and 19 genes.

reaction | equation | compartment | EC | gene rule | PMID
AACGLYDH: aldehyde dehydrogenase (aminoacetaldehyde, nad[c]) | Aminoacetaldehyde + H2O + NAD+ ⇌ Glycine + 2 H+ + NADH | cytosol | 1.2.1.3 | g.244935.CDS.1446 or g.244935.CDS.156 or g.244935.CDS.1600 | -
AKGS: 2-Oxogluterate synthase | CO2 + NADH + Succinyl-CoA → 2-Oxoglutarate + CoA + NAD+ | cytosol | 1.2.4.2, 1.8.1.4, 2.3.1.61 | g.244935.CDS.93 or g.244935.CDS.93 | -
ALCD19: alcohol dehydrogenase (glycerol) | D-Glyceraldehyde + H+ + NADH ⇌ Glycerol + NAD+ | cytosol | 1.1.1.1 | g.244935.CDS.772 or g.244935.CDS.2092 | -
GLYOX: Hydroxyacylglutathione Hydrolase | H2O + (R)-S-lactoylglutathionate(1-) → Reduced glutathione + H+ + D-lactate | cytosol | 3.1.2.6 | g.244935.CDS.1224 | -
L_LACD: L-Lactate dehydrogenase, irreversible | 2 Ferricytochrome c + L-lactate → 2 Ferrocytochrome C + 2 H+ + Pyruvate | cytosol | - | g.244935.CDS.902 | -
PFL: pyruvate formate lyase | CoA + Pyruvate → Acetyl-CoA + Formate | cytosol | 2.3.1.54 | (g.244935.CDS.1087 or g.244935.CDS.1287) or g.244935.CDS.1645 | -
ACALD: acetaldehyde dehydrogenase (acetylating) | Acetaldehyde + CoA + NAD+ ⇌ Acetyl-CoA + H+ + NADH | cytosol | 1.2.1.10 | - | -
ACCOACL: Acetyl-CoA:carbon-dioxide ligase (ADP-forming) | Acetyl-CoA + Carboxybiotin-carboxyl-carrier protein → Holocarboxylase (biotin covalent bound to Lys residue of apoC) + Malonyl-CoA | cytosol | 6.4.1.2 | (g.244935.CDS.185 or g.244935.CDS.1839) and (g.244935.CDS.1839 or g.244935.CDS.185) | -
PTAr: phosphotransacetylase | Acetyl-CoA + phosphate ⇌ Acetyl phosphate + CoA | cytosol | 2.3.1.8 | g.244935.CDS.1629 | -
ACKr: acetate kinase | Acetate + ATP ⇌ Acetyl phosphate + ADP | cytosol | 2.7.2.1 | g.244935.CDS.1988 | -
ACYP_2: acylphosphatase (2) | Acetyl phosphate + H2O → Acetate + H+ + phosphate | cytosol | 3.6.1.7 | g.244935.CDS.1197 | -
POX: pyruvate oxidase | H2O + Pyruvate + Ubiquinone-8 → Acetate + CO2 + Ubiquinol-8 | cytosol | 1.2.2.2 | g.244935.CDS.1632 | -
PYRDC: pyruvate decarboxylase | H+ + Pyruvate → Acetaldehyde + CO2 | cytosol | 4.1.1.1 | g.244935.CDS.1069 or g.244935.CDS.1069 | -
L_LACD2: L-Lactate dehydrogenase (ubiquinone) | L-lactate + Ubiquinone-8 → Pyruvate + Ubiquinol-8 | cytosol | 1.1.2.3 | g.244935.CDS.902 | -
L_LACD3: L-Lactate dehydrogenase (menaquinone) | L-lactate + Menaquinone 8 → Menaquinol 8 + Pyruvate | cytosol | 1.1.2.3 | g.244935.CDS.902 | -
PPCr: phosphoenolpyruvate carboxylase, reversible | H+ + Oxaloacetate + phosphate ⇌ CO2 + H2O + Phosphoenolpyruvate | cytosol | 4.1.1.31 | g.244935.CDS.503 | -

Genes: g.244935.CDS.1446, g.244935.CDS.156, g.244935.CDS.1600, g.244935.CDS.185, g.244935.CDS.1839, g.244935.CDS.1988, g.244935.CDS.1197, g.244935.CDS.93, g.244935.CDS.772, g.244935.CDS.2092, g.244935.CDS.1224, g.244935.CDS.902, g.244935.CDS.1087, g.244935.CDS.1287, g.244935.CDS.1645, g.244935.CDS.1632, g.244935.CDS.503, g.244935.CDS.1629, g.244935.CDS.1069